Organism: Sapajus apella. Proteins placed by automatic annotation (unreviewed entries).

Sub-pathway: XMP from IMP
Step 1 of 1: IMP dehydrogenase (EC 1.1.1.205). Genes: IMPDH1 (A0A6J3HN56), IMPDH2 (A0A6J3IT51)
  IMP + NAD(+) + H2O = XMP + NADH + H(+) [RHEA:11708]

Pathway: XMP biosynthesis via de novo pathway (purine metabolism) in Sapajus apella.
